MapMan bin: Protein biosynthesis > organelle machinery > mitochondrial ribosome biogenesis > large ribosomal subunit proteome > component mL54
Species: Glycine max
Database: MapMan bin assignment (MapMan store resource 533)
Identifier: 17.6.1.2.36
Parent bin: Protein biosynthesis > organelle machinery > mitochondrial ribosome biogenesis > large ribosomal subunit proteome

Genes assigned to this bin (2):
- LOC100499962 (putative mitochondrial ribosomal protein L37)
- LOC100527927 (putative mitochondrial ribosomal protein L37)
